Lipoic acid metabolism - Candidatus Kirkpatrickella diaphorinae
KEGG pathway kdp00785
Organism: Candidatus Kirkpatrickella diaphorinae (Prokaryotes > Bacteria > Alphaproteobacteria > Kirkpatrickella)
Derived from the reference map by orthology, which does not show that the pathway is active here.
Class: Metabolism > Metabolism of cofactors and vitamins

Pyruvate oxidation, pyruvate => acetyl-CoA (module M00307, complete in this genome):
Step 1: Pyruvate + Thiamin diphosphate => 2-(alpha-Hydroxyethyl)thiamine diphosphate. Pyruvate + Thiamin diphosphate <=> 2-(alpha-Hydroxyethyl)thiamine diphosphate + CO2 (R00014, EC 1.2.4.1). Catalysed by pyruvate dehydrogenase E1 component subunit alpha: pdhA (N5W20_03225); pyruvate dehydrogenase E1 component subunit beta: N5W20_03220.
Step 2: 2-(alpha-Hydroxyethyl)thiamine diphosphate + Enzyme N6-(lipoyl)lysine <=> [Dihydrolipoyllysine-residue acetyltransferase] S-acetyldihydrolipoyllysine + Thiamin diphosphate (R03270, EC 1.2.4.1). Catalysed by pyruvate dehydrogenase E1 component subunit alpha: pdhA; pyruvate dehydrogenase E1 component subunit beta: N5W20_03220.
Step 3: [Dihydrolipoyllysine-residue acetyltransferase] S-acetyldihydrolipoyllysine => Acetyl-CoA + Enzyme N6-(dihydrolipoyl)lysine. Acetyl-CoA + Enzyme N6-(dihydrolipoyl)lysine <=> CoA + [Dihydrolipoyllysine-residue acetyltransferase] S-acetyldihydrolipoyllysine (R02569, EC 2.3.1.12). Catalysed by pyruvate dehydrogenase E2 component (dihydrolipoyllysine-residue acetyltransferase): N5W20_03215.
Alternative to steps 1-3: Pyruvate => Acetyl-CoA. Pyruvate + CoA + NAD+ <=> Acetyl-CoA + CO2 + NADH + H+ (R00209, EC 1.2.1.104). Catalysed by pyruvate dehydrogenase E1 component subunit alpha: pdhA; pyruvate dehydrogenase E1 component subunit beta: N5W20_03220; dihydrolipoyl dehydrogenase: lpdA (N5W20_03210), lpdA (N5W20_07395); pyruvate dehydrogenase E2 component (dihydrolipoyllysine-residue acetyltransferase): N5W20_03215.
Step 4: Enzyme N6-(dihydrolipoyl)lysine <=> Enzyme N6-(lipoyl)lysine. Enzyme N6-(dihydrolipoyl)lysine + NAD+ <=> Enzyme N6-(lipoyl)lysine + NADH + H+ (R07618, EC 1.8.1.4). Catalysed by dihydrolipoyl dehydrogenase: lpdA.

Lipoic acid biosynthesis, plants and bacteria, octanoyl-ACP => dihydrolipoyl-E2/H (module M00881, complete in this genome):
Step 1: Octanoyl-[acp] => [Lipoyl-carrier protein E2]-N6-octanoyl-L-lysine. Octanoyl-[acp] + Lipoyl-carrier protein E2 <=> [Lipoyl-carrier protein E2]-N6-octanoyl-L-lysine + Acyl-carrier protein (R12427, EC 2.3.1.181). Catalysed by lipoyl(octanoyl) transferase: lipB (N5W20_02575).
Step 2: [Lipoyl-carrier protein E2]-N6-octanoyl-L-lysine => Enzyme N6-(dihydrolipoyl)lysine. [Lipoyl-carrier protein E2]-N6-octanoyl-L-lysine + [Fe-S] cluster scaffold protein carrying a [4Fe-4S]2+ cluster + 2 S-Adenosyl-L-methionine + 2 Reduced [2Fe-2S] ferredoxin + 8 H+ <=> Enzyme N6-(dihydrolipoyl)lysine + [Fe-S] cluster scaffold protein + 2 Hydrogen sulfide + 4 Fe2+ + 2 L-Methionine + 2 5'-Deoxyadenosine + 2 Oxidized [2Fe-2S] ferredoxin (R12423, EC 2.8.1.8). Catalysed by lipoyl synthase: lipA (N5W20_03205).
Step 3: From the substrate of step 1: Octanoyl-[acp] => [Glycine cleavage system H]-N6-octanoyl-L-lysine. Octanoyl-[acp] + Glycine cleavage system H <=> [Glycine cleavage system H]-N6-octanoyl-L-lysine + Acyl-carrier protein (R12428, EC 2.3.1.181). Catalysed by lipoyl(octanoyl) transferase: lipB.
Step 4: [Glycine cleavage system H]-N6-octanoyl-L-lysine => Dihydrolipoylprotein. [Glycine cleavage system H]-N6-octanoyl-L-lysine + [Fe-S] cluster scaffold protein carrying a [4Fe-4S]2+ cluster + 2 S-Adenosyl-L-methionine + 2 Reduced [2Fe-2S] ferredoxin + 8 H+ <=> Dihydrolipoylprotein + [Fe-S] cluster scaffold protein + 2 Hydrogen sulfide + 4 Fe2+ + 2 L-Methionine + 2 5'-Deoxyadenosine + 2 Oxidized [2Fe-2S] ferredoxin (R12424, EC 2.8.1.8). Catalysed by lipoyl synthase: lipA.

Glycine cleavage system (module M00621, complete in this genome):
Step 1: Glycine + Lipoylprotein <=> [Protein]-S8-aminomethyldihydrolipoyllysine + CO2 (R03425, EC 1.4.4.2). Catalysed by glycine cleavage system P protein (glycine dehydrogenase): gcvP (N5W20_07785).
Step 2: [Protein]-S8-aminomethyldihydrolipoyllysine + Tetrahydrofolate <=> Dihydrolipoylprotein + 5,10-Methylenetetrahydrofolate + Ammonia (R04125, EC 2.1.2.10). Catalysed by glycine cleavage system T protein (aminomethyltransferase): gcvT (N5W20_07795).
Step 3: Dihydrolipoylprotein <=> Lipoylprotein. Dihydrolipoylprotein + NAD+ <=> Lipoylprotein + NADH + H+ (R03815, EC 1.8.1.4). Catalysed by dihydrolipoyl dehydrogenase: lpdA.
Step 4: From the substrate of step 2: Glycine + Tetrahydrofolate => Ammonia + 5,10-Methylenetetrahydrofolate. Glycine + Tetrahydrofolate + NAD+ <=> 5,10-Methylenetetrahydrofolate + Ammonia + CO2 + NADH + H+ (R01221, EC 1.4.1.27). Catalysed by glycine cleavage system P protein (glycine dehydrogenase): gcvP; dihydrolipoyl dehydrogenase: lpdA; glycine cleavage system T protein (aminomethyltransferase): gcvT; glycine cleavage system H protein: gcvH (N5W20_07790).

Further reactions:
2-Oxoglutarate + Thiamin diphosphate => 3-Carboxy-1-hydroxypropyl-ThPP. 2-Oxoglutarate + Thiamin diphosphate <=> 3-Carboxy-1-hydroxypropyl-ThPP + CO2 (R00621, EC 1.2.4.2). Catalysed by 2-oxoglutarate dehydrogenase E1 component: N5W20_07400.
3-Carboxy-1-hydroxypropyl-ThPP + Enzyme N6-(lipoyl)lysine <=> [Dihydrolipoyllysine-residue succinyltransferase] S-succinyldihydrolipoyllysine + Thiamin diphosphate (R03316, EC 1.2.4.2). Catalysed by 2-oxoglutarate dehydrogenase E1 component: N5W20_07400.
[Dihydrolipoyllysine-residue succinyltransferase] S-glutaryldihydrolipoyllysine => Enzyme N6-(dihydrolipoyl)lysine + Glutaryl-CoA. Glutaryl-CoA + Enzyme N6-(dihydrolipoyl)lysine <=> CoA + [Dihydrolipoyllysine-residue succinyltransferase] S-glutaryldihydrolipoyllysine (R02571, EC 2.3.1.61). Catalysed by 2-oxoglutarate dehydrogenase E2 component (dihydrolipoamide succinyltransferase): odhB (N5W20_07390).
[Dihydrolipoyllysine-residue succinyltransferase] S-succinyldihydrolipoyllysine => Succinyl-CoA + Enzyme N6-(dihydrolipoyl)lysine. Succinyl-CoA + Enzyme N6-(dihydrolipoyl)lysine <=> CoA + [Dihydrolipoyllysine-residue succinyltransferase] S-succinyldihydrolipoyllysine (R02570, EC 2.3.1.61). Catalysed by 2-oxoglutarate dehydrogenase E2 component (dihydrolipoamide succinyltransferase): odhB.

Modules complete in this genome:
Glycine cleavage system (M00621)
Pyruvate oxidation, pyruvate => acetyl-CoA (M00307)
Lipoic acid biosynthesis, plants and bacteria, octanoyl-ACP => dihydrolipoyl-E2/H (M00881)
